AGORA2 Stenotrophomonas maltophilia ATCC 19867: Others
Organism: Stenotrophomonas maltophilia ATCC 19867
5 reactions and 9 genes.

1. Malonate decarboxylase, EC 4.1.1.89
   Malonate + proton -> Acetate + Carbon dioxide  (cytosol)
   Genes: mdcC [G370_RS0103315] and mdcA [G370_RS0103310] and G370_RS0103320 and unknown gene and (mdcG [WP_019659336.1] or mdcG [G370_RS0103330]) and mdcE [G370_RS0103325] and unknown gene

2. oxamate transcarbamoylase, EC 2.1.3.5
   Oxalureate + hydrogenphosphate -> Carbamoyl phosphate + Oxamate  (cytosol)
   Genes: G370_RS0110120

3. NADPH protein-disulfide oxidoreductase
   Nicotinamide adenine dinucleotide phosphate + Protein dithiol <-> proton + Nicotinamide adenine dinucleotide phosphate - reduced + Protein disulfide  (cytosol)
   Genes: G370_RS0111960

4. triphosphoribosyl-dephospho-CoA synthase
   ATP + Dephospho-CoA + proton <-> Adenine + 2-(5-triphosphoribosyl)-3-dephospho-CoA  (cytosol)
   Genes: upp [G370_RS0114350] or upp [WP_005409099.1]

5. Peptide-methionine thioredoxin-disulfide S-oxidoreductase
   Water + Peptide-L-methionine + Oxidized thioredoxin <-> Peptide-L-methionine (R)-S-oxide + Reduced thioredoxin  (cytosol)
   Genes: msrB [G370_RS0112745] or msrB [G370_RS0112600]

Genes: mdcC, mdcA, G370_RS0103320, mdcG, mdcE, G370_RS0110120, G370_RS0111960, upp, msrB